MapMan bin: Cytoskeleton organisation > actin and tubulin folding > post-CCT Tubulin folding pathway > TFC tubulin folding cofactors > cofactor (TFC-A)
Species: Brassica oleracea
Database: MapMan bin assignment (PLAZA 5.0)
Identifier: 20.3.3.1.1
Parent bin: Cytoskeleton organisation > actin and tubulin folding > post-CCT Tubulin folding pathway > TFC tubulin folding cofactors

Genes assigned to this bin (1):
- BolC4t23549H
